Organism: Brassica juncea. Proteins placed by automatic annotation (unreviewed entries).

Other members. Genes: D9IFB3, D9IFB4, D9IFB5, Fad3 (E0A920)

Pathway: polyunsaturated fatty acid biosynthesis (lipid metabolism) in Brassica juncea.
